Glycolysis in Cinclus mexicanus

Class: Carbohydrate degradation. Proteins placed by automatic annotation (unreviewed entries).

Sub-pathway: D-glyceraldehyde 3-phosphate and glycerone phosphate from D-glucose
Step 1 of 4: hexokinase (EC 2.7.1.1); glucokinase (EC 2.7.1.2). Genes: Hk2 (CINMEX_R05722, A0A7L2JKS2), Hk1_0 (CINMEX_R12800, A0A7L2JLG7), Hk1_1 (CINMEX_R12804, A0A7L2JMW6)
  D-glucose + ATP = D-glucose 6-phosphate + ADP + H(+) [RHEA:17825]
  a D-hexose + ATP = a D-hexose 6-phosphate + ADP + H(+) [RHEA:22740]
  D-fructose + ATP = D-fructose 6-phosphate + ADP + H(+) [RHEA:16125]
Step 1 of 4: hexokinase (EC 2.7.1.1); glucokinase (EC 2.7.1.2); mannokinase (EC 2.7.1.7). Genes: Hk3 (CINMEX_R00769, A0A7L2J7D3), Gck (CINMEX_R05725, A0A7L2JKU6)
  D-glucose + ATP = D-glucose 6-phosphate + ADP + H(+) [RHEA:17825]
  a D-hexose + ATP = a D-hexose 6-phosphate + ADP + H(+) [RHEA:22740]
  D-fructose + ATP = D-fructose 6-phosphate + ADP + H(+) [RHEA:16125]
  D-mannose + ATP = D-mannose 6-phosphate + ADP + H(+) [RHEA:11028]
Step 2 of 4: glucose-6-phosphate isomerase (EC 5.3.1.9). Genes: Gpi (CINMEX_R05302, A0A7L2K0S6)
  alpha-D-glucose 6-phosphate = beta-D-fructose 6-phosphate [RHEA:11816]
Step 3 of 4: 6-phosphofructokinase (EC 2.7.1.11). Genes: Pfkp (CINMEX_R12076, A0A7L2J2F0), Pfkl_1 (CINMEX_R00284, A0A7L2JKC9), Pfkl_0 (CINMEX_R00282, A0A7L2JKF4), Pfkm_0 (CINMEX_R12049, A0A7L2JNJ6), Pfkm_1 (CINMEX_R12050, A0A7L2JNU8)
  beta-D-fructose 6-phosphate + ATP = beta-D-fructose 1,6-bisphosphate + ADP + H(+) [RHEA:16109]
Step 4 of 4: fructose-bisphosphate aldolase (EC 4.1.2.13). Genes: Aldoc (CINMEX_R11428, A0A7L2J5F9), Aldob (CINMEX_R09194, A0A7L2J7D5), Aldoa (CINMEX_R13976, A0A7L2J8L7)
  beta-D-fructose 1,6-bisphosphate = D-glyceraldehyde 3-phosphate + dihydroxyacetone phosphate [RHEA:14729]

Sub-pathway: D-glyceraldehyde 3-phosphate from glycerone phosphate
Step 1 of 1: triose-phosphate isomerase (EC 5.3.1.1); methylglyoxal synthase (EC 4.2.3.3). Genes: Tpi1 (CINMEX_R12895, A0A7L2JTT6)
  D-glyceraldehyde 3-phosphate = dihydroxyacetone phosphate [RHEA:18585]
  dihydroxyacetone phosphate = methylglyoxal + phosphate [RHEA:17937]

Sub-pathway: pyruvate from D-glyceraldehyde 3-phosphate
Step 1 of 5: glyceraldehyde-3-phosphate dehydrogenase (phosphorylating) (EC 1.2.1.12); glyceraldehyde-3-phosphate dehydrogenase (NAD(P)(+)) (phosphorylating) (EC 1.2.1.59). Genes: Gapdh (CINMEX_R06295, A0A7L2J953)
  D-glyceraldehyde 3-phosphate + phosphate + NAD(+) = (2R)-3-phospho-glyceroyl phosphate + NADH + H(+) [RHEA:10300]
  S-nitroso-L-cysteinyl-[GAPDH] + L-cysteinyl-[protein] = L-cysteinyl-[GAPDH] + S-nitroso-L-cysteinyl-[protein] [RHEA:66684]
Step 2 of 5: phosphoglycerate kinase (EC 2.7.2.3). Genes: Pgk (CINMEX_R05815, A0A7L2JAV4)
  (2R)-3-phosphoglycerate + ATP = (2R)-3-phospho-glyceroyl phosphate + ADP [RHEA:14801]
Step 4 of 5: phosphopyruvate hydratase (EC 4.2.1.11). Genes: Eno1 (CINMEX_R03106, A0A7L2J3Z8)
  (2R)-2-phosphoglycerate = phosphoenolpyruvate + H2O [RHEA:10164]
Step 5 of 5: pyruvate kinase (EC 2.7.1.40). Genes: Pkm (CINMEX_R07342, A0A7L2K2Q4)
  pyruvate + ATP = phosphoenolpyruvate + ADP + H(+) [RHEA:18157]

Not placed at a step:
Other members. Genes: Eno4 (CINMEX_R07468, A0A7L2J1U1), Eno2 (CINMEX_R12896, A0A7L2JTS8)
